Pathway: Benzoate degradation - Candidatus Tenderia electrophaga
KEGG pathway tee00362
Organism: Candidatus Tenderia electrophaga (Prokaryotes > Bacteria > other Gammaproteobacteria > Tenderia)
Projected from a reference pathway through KEGG orthologs, so not all of it need apply to this organism.
Class: Metabolism > Xenobiotics biodegradation and metabolism

Reactions
  Cyclohexane-1-carboxylate => trans-4-Hydroxycyclohexanecarboxylate. Cyclohexane-1-carboxylate + 2 Reduced ferredoxin + Oxygen + 2 H+ <=> trans-4-Hydroxycyclohexanecarboxylate + 2 Oxidized ferredoxin + H2O (R13327, EC 1.14.15.40). Catalysed by ferredoxin, 2Fe-2S: Tel_11040.
  3-Hydroxypimeloyl-CoA => 3-Oxopimeloyl-CoA. 3-Hydroxypimeloyl-CoA + NAD+ <=> 3-Oxopimeloyl-CoA + NADH + H+ (R05305, EC 1.1.1.35). Catalysed by 3-hydroxyacyl-CoA dehydrogenase / enoyl-CoA hydratase / 3-hydroxybutyryl-CoA epimerase: Tel_15665.
  Crotonoyl-CoA => (S)-3-Hydroxybutanoyl-CoA. (S)-3-Hydroxybutanoyl-CoA <=> Crotonoyl-CoA + H2O (R03026, EC 4.2.1.17). Catalysed by 3-hydroxyacyl-CoA dehydrogenase / enoyl-CoA hydratase / 3-hydroxybutyryl-CoA epimerase: Tel_15665.
  Acetoacetyl-CoA => Acetyl-CoA. 2 Acetyl-CoA <=> CoA + Acetoacetyl-CoA (R00238, EC 2.3.1.9). Catalysed by acetyl-CoA C-acetyltransferase: Tel_15660.

Compounds on the reference map, across all species
Pyruvate; Acetyl-CoA; Oxaloacetate; Acetaldehyde; Catechol; Succinyl-CoA; Phenol; 4-Hydroxybenzoate; Benzoate; 2,3-Dihydroxybenzoate; 3,4-Dihydroxybenzoate; Acetoacetyl-CoA; Benzoyl-CoA; Glutaryl-CoA; Hydroquinone; 3-Hydroxybenzoate; 2-Hydroxy-2,4-pentadienoate; 2,5-Dihydroxybenzoate; 2-Hydroxymuconate semialdehyde; 3-Oxoadipate; Crotonoyl-CoA; Pimeloyl-CoA; (S)-3-Hydroxybutanoyl-CoA; 3-Carboxy-cis,cis-muconate; 2-Carboxy-2,5-dihydro-5-oxofuran-2-acetate; Benzene; Resorcinol; 2-Maleylacetate; 3-Oxoadipyl-CoA; Glutaconyl-1-CoA; cis,cis-Muconate; 2-Hydroxymuconate; 4-Methoxybenzoate; Benzene-1,2,4-triol; 4-Hydroxybenzoyl-CoA; gamma-Oxalocrotonate; 2-Oxo-2,3-dihydrofuran-5-acetate; 4-Hydroxy-2-oxopentanoate; 2-Pyrone-4,6-dicarboxylate; 3-Hydroxy-cis,cis-muconate; 4-Oxocyclohexanecarboxylate; cis-1,2-Dihydrobenzene-1,2-diol; 4-Carboxy-4-hydroxy-2-oxoadipate; (1E,3E)-4-Hydroxybuta-1,3-diene-1,2,4-tricarboxylate; trans-4-Hydroxycyclohexanecarboxylate; (1E)-4-Oxobut-1-ene-1,2,4-tricarboxylate; 3-Carboxy-2-hydroxymuconate semialdehyde; 4-Carboxy-2-hydroxymuconate semialdehyde; 3-Carboxy-2,5-dihydro-5-oxofuran-2-acetate; 2-Hydroxy-2-hydropyrone-4,6-dicarboxylate; Parapyruvate; 4-Methylene-2-oxoglutarate; (1R,6S)-1,6-Dihydroxycyclohexa-2,4-diene-1-carboxylate; Cyclohexa-1,5-diene-1-carbonyl-CoA; 2-Aminobenzenesulfonate; 3-Sulfocatechol; 3-Hydroxypimeloyl-CoA; 3-Oxopimeloyl-CoA; 6-Carboxyhex-2-enoyl-CoA; 6-Hydroxycyclohex-1-ene-1-carbonyl-CoA; Cyclohexa-2,5-diene-1-carbonyl-CoA; Cyclohexa-1,4-diene-1-carbonyl-CoA; Cyclohex-1-ene-1-carbonyl-CoA; 2-Hydroxycyclohexane-1-carbonyl-CoA; 2-Oxocyclohexane-1-carbonyl-CoA; 6-Oxocyclohex-1-ene-1-carbonyl-CoA; Cyclohexane-1-carboxylate; Cyclohexane-1-carbonyl-CoA; 5-Carboxy-2-pentenoyl-CoA; (S)-5-Oxo-2,5-dihydrofuran-2-acetate; 3,4-Didehydroadipyl-CoA; 3,4-Didehydroadipyl-CoA semialdehyde; 2,3-Epoxy-2,3-dihydrobenzoyl-CoA; 2,6-Dihydroxybenzoate; cis-4-Hydroxycyclohexane-1-carboxylate; 4-Oxocyclohex-2-ene-1-carboxylate; 4-Oxocyclohex-2,5-dienecarboxylate

Related pathways
  Glycolysis / Gluconeogenesis; Citrate cycle (TCA cycle); Tyrosine metabolism; Phenylalanine metabolism; Chlorocyclohexane and chlorobenzene degradation; Aminobenzoate degradation; Folate biosynthesis
